Carbohydrate-active enzymes of one genome, by CAZy family (locus or protein name [GenBank protein]).
Glycoside Hydrolases (GH) in 7 proteins; GlycosylTransferases (GT) in 16 proteins; Carbohydrate-Binding Modules (CBM) in 3 proteins

GH13 (1): AYR60_02375 [ANZ57689.1]
GH25 (1): AYR60_03985 [ANZ57969.1]
GH65 (2): AYR60_02150 [ANZ57647.1]; AYR60_02095 [ANZ57638.1]
GH73 (3): AYR60_02920 [ANZ57791.1]; AYR60_03920 [ANZ58527.1]; AYR60_00940 [ANZ57451.1]
GT2 (3): AYR60_02705 [ANZ57748.1]; AYR60_02720 [ANZ57751.1]; AYR60_04015 [ANZ57974.1]
GT4 (5): AYR60_04070 [ANZ57984.1]; AYR60_02715 [ANZ57750.1]; AYR60_02420 [ANZ57697.1]; AYR60_02725 [ANZ57752.1]; AYR60_04075 [ANZ57985.1]
GT8 (1): AYR60_03410 [ANZ57877.1]
GT28 (1): AYR60_04310 [ANZ58008.1]
GT51 (2): AYR60_05805 [ANZ58289.1]; AYR60_05290 [ANZ58191.1]
GT111 (1): AYR60_02700 [ANZ57747.1]
GT119 (2): AYR60_04450 [ANZ58034.1]; AYR60_06260 [ANZ58361.1]
GTnc (1): AYR60_02695 [ANZ57746.1]
CBM50 (3): AYR60_05085 [ANZ58154.1]; AYR60_02380 [ANZ57690.1]; AYR60_00920 [ANZ57447.1]

This is Fructilactobacillus lindneri TMW 1.1993.